One subsystem of EMBL GEMs Litorimicrobium taeanense DSM 22007, a genome-scale metabolic model of Litorimicrobium taeanense DSM 22007: 3 reactions and 2 genes.
The model file names no subsystems; reactions are grouped by the subsystem or pathway that their identifiers have in BiGG, VMH, KEGG or MetaCyc, so a group may be only a fragment of its pathway.

- Dihydroxyacetone phosphate -> Methylglyoxal + Phosphate in the cytosol. Methylglyoxal synthase (EC 4.2.3.3), spontaneous (no gene).
- Reduced glutathione + Methylglyoxal -> (R)-S-Lactoylglutathione in the cytosol. Lactoylglutathione lyase (EC 4.4.1.5), encoded by WP_090269548.1.
- H2O + (R)-S-Lactoylglutathione -> Reduced glutathione + H+ + D-Lactate in the cytosol. Hydroxyacylglutathione hydrolase (EC 3.1.2.6), encoded by WP_090271238.1.

Genes: WP_090271238.1, WP_090269548.1

Subsystem: Methylglyoxal Metabolism